Siroheme biosynthesis in Desulfocicer vacuolatum DSM 3385

Class: Porphyrin-containing compound metabolism. Proteins placed by automatic annotation (unreviewed entries).

Sub-pathway: sirohydrochlorin from precorrin-2
Step 1 of 1: precorrin-2 dehydrogenase (EC 1.3.1.76). Genes: SAMN02746065_11435 (A0A1W2CXT8), SAMN02746065_12434 (A0A1W2E4H0)
  precorrin-2 + NAD(+) = sirohydrochlorin + NADH + 2 H(+) [RHEA:15613]

Not placed at a step:
Other members. Genes: SAMN02746065_10136 (A0A1W1YHU4)
